A KEGG organism pathway
Organism: Sphingosinithalassobacter sp. LHW66-3 (Prokaryotes > Bacteria > Alphaproteobacteria > Sphingosinithalassobacter)
The steps and any description are KEGG's general ones. This genome's genes are matched to them by orthology.
Only part of this genome's gene assignments is listed here.

Reactions:
- Malonyl-[acp] methyl ester => 3-Ketoglutaryl-[acp] methyl ester. Malonyl-[acp] methyl ester + Malonyl-[acyl-carrier protein] <=> 3-Ketoglutaryl-[acp] methyl ester + CO2 + Acyl-carrier protein (R10115, EC 2.3.1.179). Catalysed by 3-oxoacyl-[acyl-carrier-protein] synthase II: fabF (ACQ450_03610).
- Enoylglutaryl-[acp] methyl ester => Glutaryl-[acp] methyl ester. Enoylglutaryl-[acp] methyl ester + NADPH + H+ <=> Glutaryl-[acp] methyl ester + NADP+ (R10118, EC 1.3.1.10). Catalysed by enoyl-[acyl-carrier protein] reductase I: fabI (ACQ450_09330).
- Glutaryl-[acp] methyl ester => 3-Ketopimeloyl-[acp] methyl ester. Glutaryl-[acp] methyl ester + Malonyl-[acyl-carrier protein] <=> 3-Ketopimeloyl-[acp] methyl ester + CO2 + Acyl-carrier protein (R10119, EC 2.3.1.179). Catalysed by 3-oxoacyl-[acyl-carrier-protein] synthase II: fabF.
- Enoylpimeloyl-[acp] methyl ester => Pimeloyl-[acyl-carrier protein] methyl ester. Enoylpimeloyl-[acp] methyl ester + NADPH + H+ <=> Pimeloyl-[acyl-carrier protein] methyl ester + NADP+ (R10122, EC 1.3.1.10). Catalysed by enoyl-[acyl-carrier protein] reductase I: fabI.
- Dethiobiotin => Biotin. Dethiobiotin + Sulfur donor + 2 S-Adenosyl-L-methionine + 2 e- + 2 H+ <=> Biotin + 2 L-Methionine + 2 5'-Deoxyadenosine (R01078, EC 2.8.1.6). Catalysed by biotin synthase: bioB (ACQ450_03990).

The pathway described above: Biotin metabolism - Sphingosinithalassobacter sp. LHW66-3
KEGG pathway splw00780
Class: Metabolism > Metabolism of cofactors and vitamins

Biotin (vitamin H or vitamin B7) is the essential cofactor of biotin-dependent carboxylases, such as pyruvate carboxylase and acetyl-CoA carboxylase. Mammals cannot synthesize biotin, while in bacteria, fungi, and plants it is synthesized from pimelate thioester through different pathways. In E. coli and many organisms, pimelate thioester is derived from malonyl-ACP. The pathway starts with the methylation to malonyl-ACP methyl ester, followed by the fatty acid chain elongation cycle to form pimeloyl-ACP methyl ester, which is then demethylated to form pimeloyl-ACP. Pimeloyl-ACP is converted to biotin through the final four steps in the biotin bicyclic ring assembly, which are conserved among biotin-producing organisms. In B. subtilis, biotin is derived from pimeloyl-ACP formed by oxidative cleavage of long-chain acyl-ACPs. Some bacteria synthesize biotin from pimeloyl-CoA derived from pimelate. Biotin is covalently attached to biotin-dependent carboxylase by biotin protein ligase, also known as holocarboxylase synthase in mammals, to form an active holocarboxylase. After degradation of the biotinylated carboxylase into biocytin, it is further degraded by biotinidase to release free biotin, which is recycled in holocarboxylase synthesis. Biotin is catabolized by beta-oxidation of the valeric acid side chain or oxidation of sulfur in the heterocyclic ring.
